# Protein translocation > chloroplast > thylakoid membrane SRP insertion system

Organism: Schrenkiella parvula
Source: MapMan bin assignment (PLAZA 5.0)

Protein translocation > chloroplast > thylakoid membrane SRP insertion system > TIC-to-SRP handover factor (LTD) (2):
- Sp3g18550
- Sp1g37640

Protein translocation > chloroplast > thylakoid membrane SRP insertion system > stromal sorting factor (STIC2) (2):
- Sp4g02930
- Sp7g28490

Protein translocation > chloroplast > thylakoid membrane SRP insertion system > SRP43-SRP54 transit complex (2):
Sp4g00040, Sp6g38800

Protein translocation > chloroplast > thylakoid membrane SRP insertion system > SRP receptor protein (cpFtsY) (1):
- Sp4g27850

Protein translocation > chloroplast > thylakoid membrane SRP insertion system > membrane insertase (ALB3/ALB4) (2):
- Sp1g23290
- Sp4g11640

Identifier: 23.1.7
Parent bin: Protein translocation > chloroplast
Child terms with annotated genes: Protein translocation > chloroplast > thylakoid membrane SRP insertion system > TIC-to-SRP handover factor (LTD) (2); Protein translocation > chloroplast > thylakoid membrane SRP insertion system > stromal sorting factor (STIC2) (2); Protein translocation > chloroplast > thylakoid membrane SRP insertion system > SRP43-SRP54 transit complex (2); Protein translocation > chloroplast > thylakoid membrane SRP insertion system > SRP receptor protein (cpFtsY) (1); Protein translocation > chloroplast > thylakoid membrane SRP insertion system > membrane insertase (ALB3/ALB4) (2)
